N(7)-methylguanine-tRNA biosynthesis in Nostoc flagelliforme CCNUN1

Class: tRNA modification. Proteins placed by automatic annotation (unreviewed entries).

Member: tRNA (guanine(46)-N(7))-methyltransferase (EC 2.1.1.33). Genes: trmB (COO91_05372, A0A2K8SV86)
  guanosine(46) in tRNA + S-adenosyl-L-methionine = N(7)-methylguanosine(46) in tRNA + S-adenosyl-L-homocysteine [RHEA:42708]
